Purine metabolism - Daphnia carinata
KEGG pathway dcar00230
Organism: Daphnia carinata (Eukaryotes > Animals > other Arthropods > Crustaceans)
Projected from a reference pathway through KEGG orthologs, so not all of it need apply to this organism.
Only part of this genome's gene assignments is listed here.
Class: Metabolism > Nucleotide metabolism

Reactions:
- Allantoate <=> Urea. Allantoate + H2O <=> (S)-Ureidoglycolate + Urea (R02422, EC 3.5.3.4). Catalysed by allantoicase: 130701277.
- IMP => N6-(1,2-Dicarboxyethyl)-AMP. GTP + IMP + L-Aspartate <=> GDP + Orthophosphate + N6-(1,2-Dicarboxyethyl)-AMP (R01135, EC 6.3.4.4). Catalysed by adenylosuccinate synthase: Adss (130692859).
- Xanthosine 5'-phosphate => GMP. ATP + Xanthosine 5'-phosphate + Ammonia <=> AMP + Diphosphate + GMP (R01230, EC 6.3.5.2). Catalysed by GMP synthase (glutamine-hydrolysing): bur (130696593).
- Xanthosine 5'-phosphate => GMP. ATP + Xanthosine 5'-phosphate + L-Glutamine + H2O <=> AMP + Diphosphate + GMP + L-Glutamate (R01231, EC 6.3.5.2). Catalysed by GMP synthase (glutamine-hydrolysing): bur.
- D-Ribose 5-phosphate => 5-Phospho-alpha-D-ribose 1-diphosphate. ATP + D-Ribose 5-phosphate <=> AMP + 5-Phospho-alpha-D-ribose 1-diphosphate (R01049, EC 2.7.6.1). Catalysed by ribose-phosphate pyrophosphokinase: Prps (130693880).
- Hypoxanthine => IMP. IMP + Diphosphate <=> Hypoxanthine + 5-Phospho-alpha-D-ribose 1-diphosphate (R01132, EC 2.4.2.8). Catalysed by hypoxanthine phosphoribosyltransferase: 130703522.
- Adenosine <=> AMP. ATP + Adenosine <=> ADP + AMP (R00185, EC 2.7.1.20). Catalysed by adenosine kinase: Adk2 (130685441).
- Xanthine => Xanthosine 5'-phosphate. Xanthosine 5'-phosphate + Diphosphate <=> Xanthine + 5-Phospho-alpha-D-ribose 1-diphosphate (R02142, EC 2.4.2.8). Catalysed by hypoxanthine phosphoribosyltransferase: 130703522.
- 3',5'-Cyclic AMP => AMP. 3',5'-Cyclic AMP + H2O <=> AMP (R00191, EC 3.1.4.17, 3.1.4.53). Catalysed by cAMP-specific phosphodiesterase 4: 130691646; calcium/calmodulin-dependent 3',5'-cyclic nucleotide phosphodiesterase: 130701540.
- GMP => IMP. IMP + Ammonia + NADP+ <=> GMP + NADPH + H+ (R01134, EC 1.7.1.7). Catalysed by GMP reductase: 130690561.
- Guanine => GMP. GMP + Diphosphate <=> Guanine + 5-Phospho-alpha-D-ribose 1-diphosphate (R01229, EC 2.4.2.8). Catalysed by hypoxanthine phosphoribosyltransferase: 130703522.
- 3',5'-Cyclic GMP => GMP. 3',5'-Cyclic GMP + H2O <=> GMP (R01234, EC 3.1.4.17). Catalysed by calcium/calmodulin-dependent 3',5'-cyclic nucleotide phosphodiesterase: 130701540; retinal rod rhodopsin-sensitive cGMP 3',5'-cyclic phosphodiesterase subunit delta: PrBP (130704024).
- alpha-D-Ribose 1-phosphate <=> D-Ribose 5-phosphate (R01057, EC 5.4.2.2). Catalysed by phosphoglucomutase: Pgm1 (130694988).

Modules complete in this genome:
- Adenine ribonucleotide biosynthesis, IMP => ADP,ATP (M00049)
- PRPP biosynthesis, ribose-5P => PRPP (M00005)
- Purine degradation, xanthine => urea (M00546)
